# Methanobacterium sp. MB1

Carbohydrate-active enzymes of this genome, by CAZy family (locus or protein name [GenBank protein]).
Taxonomy ID: 1379702
Lineage: cellular organisms; Archaea; Methanobacteriati; Methanobacteriota; Methanomada group; Methanobacteria; Methanobacteriales; Methanobacteriaceae; Methanobacterium; unclassified Methanobacterium
GlycosylTransferases (GT) in 38 proteins

GT1 (1): MBMB1_1240 [CDG65339.1]
GT2 (17): MBMB1_0163 [CDG64281.1]; MBMB1_0720 [CDG64824.1]; MBMB1_0929 [CDG65031.1]; MBMB1_0977 [CDG65079.1]; MBMB1_1090 [CDG65191.1]; MBMB1_1246 [CDG65345.1]; MBMB1_1247 [CDG65346.1]; MBMB1_1450 [CDG65548.1]; MBMB1_1452 [CDG65550.1]; MBMB1_1461 [CDG65559.1]; MBMB1_1464 [CDG65562.1]; MBMB1_0836 [CDG64939.1]; MBMB1_0935 [CDG65037.1]; MBMB1_0964 (probable fragment) [CDG65066.1]; MBMB1_0974 [CDG65076.1]; MBMB1_1100 [CDG65201.1]; MBMB1_1252 (fragment) [CDG65351.1]
GT2+GT1 (1): MBMB1_1436 [CDG65534.1]
GT2+GT2 (1): MBMB1_1457 [CDG65555.1]
GT4 (13): MBMB1_0728 [CDG64832.1]; MBMB1_0930 [CDG65032.1]; MBMB1_0931 [CDG65033.1]; MBMB1_0970 [CDG65072.1]; MBMB1_0973 [CDG65075.1]; MBMB1_0976 [CDG65078.1]; MBMB1_1091 [CDG65192.1]; MBMB1_1092 [CDG65193.1]; MBMB1_1094 [CDG65195.1]; MBMB1_1101 [CDG65202.1]; MBMB1_1253 [CDG65352.1]; MBMB1_0965 [CDG65067.1]; MBMB1_1102 [CDG65203.1]
GT28 (1): MBMB1_0278 [CDG64389.1]
GT66 (2): MBMB1_1244 [CDG65343.1]; MBMB1_1488 [CDG65586.1]
GT81 (1): MBMB1_1948 [CDG66023.1]